L-threonine degradation via oxydo-reductase pathway in Bauldia litoralis

Class: Amino-acid degradation. Proteins placed by automatic annotation (unreviewed entries).

Sub-pathway: glycine from L-threonine
Step 2 of 2: glycine C-acetyltransferase (EC 2.3.1.29). Genes: kbl (SAMN02982931_02752, A0A1G6CUG5)
  glycine + acetyl-CoA = (2S)-2-amino-3-oxobutanoate + CoA [RHEA:20736]
